Organism: Helianthus annuus
Source: MapMan bin assignment (PLAZA 5.0)

Genes assigned to this bin (2):
- HanXRQChr03g0084021
- HanXRQChr05g0153901

MapMan bin: Coenzyme metabolism > chlorophyll metabolism > chlorophyll homeostasis > regulatory factor (BCM)
Identifier: 7.13.3.1
Parent bin: Coenzyme metabolism > chlorophyll metabolism > chlorophyll homeostasis
